Organism: Homo sapiens

Components:
1. PLPP1 (Phospholipid phosphatase 1, UniProt O14494)
2. PLPP3 (Phospholipid phosphatase 3, UniProt O14495)
3. PLPP2 (Phospholipid phosphatase 2, UniProt O43688)

hu.MAP: huMAP3_04265.1
Evidence: machine learning method evidence used in automatic assertion (ECO:0008004)

Complex: Predicted complex PLPP1-PLPP2-PLPP3
Complex Portal accession: CPX-18435